Path2Models BMID000000141088: Polyketide sugar unit biosynthesis
Organism: Caenorhabditis briggsae
2 reactions and 2 genes.
The model assigns no subsystems; reactions are grouped by the KEGG pathway of their KEGG reaction, so a group may be only a fragment of its pathway. Arrows are two-way because the pipeline did not curate directions.

reaction | equation | compartment | EC | gene rule | PMID
dTDP-4-dehydro-6-deoxy-D-glucose 3,5-epimerase | dTDP-4-dehydro-6-deoxy-L-mannose(2-) <=> dTDP-4-dehydro-6-deoxy-alpha-D-glucose | intracellular | 5.1.3.13 | CBG05010 | -
dTDPglucose 4,6-hydro-lyase | H2O + dTDP-4-dehydro-6-deoxy-alpha-D-glucose <=> dTDP-alpha-D-glucose | intracellular | 4.2.1.46 | CBG14085 | -

Genes: CBG14085, CBG05010